One subsystem of EMBL GEMs Bacillus fumarioli NBRC 102428, a genome-scale metabolic model of Bacillus fumarioli NBRC 102428: 3 reactions and 9 genes.
The model file names no subsystems; reactions are grouped by the subsystem or pathway that their identifiers have in BiGG, VMH, KEGG or MetaCyc, so a group may be only a fragment of its pathway.

1. Acyl-CoA dehydrogenase (butanoyl-CoA), EC 1.3.99.2
   Crotonoyl-CoA + H+ + NADH => Butanoyl-CoA + NAD+  (cytosol)
   Genes: WP_066367459.1 or WP_066367461.1 or WP_066370299.1 or WP_066371161.1 or WP_066371369.1 or WP_066371580.1

2. Acyl-CoA dehydrogenase (hexanoyl-CoA), EC 1.3.1.44
   H+ + Trans-Hex-2-enoyl-CoA + NADH => Hexanoyl-CoA (n-C6:0CoA) + NAD+  (cytosol)
   Genes: WP_066367459.1 or WP_066367461.1 or WP_066370299.1

3. Fatty acid  CoA ligase  tetradecanoate
   ATP + CoA + Tetradecanoate (n-C14:0) => AMP + Diphosphate + Tetradecanoyl-CoA (n-C14:0CoA)  (cytosol)
   Genes: WP_066368013.1 or WP_066368408.1 or WP_066369789.1

Subsystem: Fatty Acid Degradation